Glycerophospholipid metabolism in Paenibacillus rigui

Class: Membrane lipid metabolism. Proteins placed by automatic annotation (unreviewed entries).

Member: glycerol-3-phosphate dehydrogenase [NAD(P)(+)] (EC 1.1.1.94); glycerol-3-phosphate dehydrogenase (NAD(+)) (EC 1.1.1.8). Genes: gpsA (CF651_03040, A0A229UXH8)
  sn-glycerol 3-phosphate + NAD(+) = dihydroxyacetone phosphate + NADH + H(+) [RHEA:11092]
  sn-glycerol 3-phosphate + NADP(+) = dihydroxyacetone phosphate + NADPH + H(+) [RHEA:11096]
Member: heptaprenylglyceryl phosphate synthase (EC 2.5.1.n9). Genes: pcrB (CF651_10225, A0A229USC3)
  sn-glycerol 1-phosphate + all-trans-heptaprenyl diphosphate = 3-heptaprenyl-sn-glycero-1-phosphate + diphosphate [RHEA:33495]
